Root angle formation: elongation and curvature response

Organism: Oryza barthii
Source: Plant Reactome R-OBA-9916190; GO: gravitropism (GO:0009630)

Inferred computationally, by protein orthology, from the curated rice pathway; names of forms and residue numbers follow that pathway's proteins.

Part of: Root gravitropism
Child pathways:
- Reactive oxygen species (ROS) homeostasis

Steps (the source gives no order):

Reaction 1: Expression of OsC3H36
Outputs: OsC3H36 (OBART05G21590)
Compartment: nucleoplasm

Reaction 2: Expression of OsDrAp2
Outputs: OBART05G21370
Compartment: nucleoplasm

Reaction 3: Expression of OsDOS
Outputs: OsDOS (OBART01G05890)
Compartment: nucleoplasm

Reaction 4: cell wall loosening by expansins
Reaction: Cell Wall Martix [plant-type cell wall] → XXXG xyloglucan [Golgi lumen] + (1,4-beta-D-glucan) [plant-type cell wall]
Catalysed by: Expansins [extracellular region], structural constituent of cell wall
Where:
  XXXG xyloglucan = XXXG xylogulcan
  Expansins = any of OsEXPA20 (OBART03G04230), OsEXPA3 (OBART05G09790)

Reaction 5: Expression of OsEGT1
Outputs: OsEGT1 (OBART02G29470)
Compartment: nucleoplasm

Members (sub-pathways included) (19): OBART01G05890, OBART01G29990, OBART02G29470, OBART03G04230, OBART03G13140, OBART03G17360, OBART05G09790, OBART05G11780, OBART05G21370, OBART05G21590, OBART05G23470, OBART06G01010, OBART06G02830, OBART07G23650, OBART07G25530, OBART08G22780, OBART08G23720, OBART09G11560, OBART12G14850
Oryza sativa Japonica Group genes: CPK13, CPK5, RBOHE, RBOHF